Enterobactin biosynthesis in Paracoccus seriniphilus

Class: Siderophore biosynthesis. Proteins placed by automatic annotation (unreviewed entries).

Member. Genes: SAMN05444959_10238 (A0A239PMZ1)
  apo-[peptidyl-carrier protein] + CoA = holo-[peptidyl-carrier protein] + adenosine 3',5'-bisphosphate + H(+) [RHEA:46228]
  apo-[aryl-carrier protein] + CoA = holo-[aryl-carrier protein] + adenosine 3',5'-bisphosphate + H(+) [RHEA:48404]
Member. Genes: SAMN05444959_1182 (A0A239Q235)
  apo-[aryl-carrier protein] + CoA = holo-[aryl-carrier protein] + adenosine 3',5'-bisphosphate + H(+) [RHEA:48404]
  apo-[peptidyl-carrier protein] + CoA = holo-[peptidyl-carrier protein] + adenosine 3',5'-bisphosphate + H(+) [RHEA:46228]
